Receptor: acvr2aa
Organism: Danio rerio

Ligands in cell-cell communication lists:
- Inhibin A: listed by CellChatDB; ACTIVIN signalling; secreted signaling; PMID 15027884
- bmp10: listed by ConnectomeDB2025; inferred from the human pair; PMID 16049014, 22718755, 35643319
- bmp15: listed by ConnectomeDB2025; inferred from the human pair; PMID 12419820
- bmp2b: listed by ConnectomeDB2025; inferred from the human pair; PMID 21702718, 9748228
- bmp3: listed by ConnectomeDB2025; inferred from the human pair; PMID 17924656
- bmp4: listed by ConnectomeDB2025; inferred from the human pair; PMID 28126904
- bmp6: listed by ConnectomeDB2025; inferred from the human pair; PMID 10504300
- bmp8a: listed by ConnectomeDB2025; inferred from the human pair; PMID 28465413
- gdf10b: listed by ConnectomeDB2025; inferred from the human pair; PMID 22155034
- gdf11: listed by ConnectomeDB2025; inferred from the human pair; PMID 12414726, 35643319
- gdf2 (Growth/differentiation factor 2): listed by ConnectomeDB2025; inferred from the human pair; PMID 17311849, 22718755
- gdf3: listed by ConnectomeDB2025; inferred from the human pair; PMID 17936261
- gdf5: listed by ConnectomeDB2025; inferred from the human pair; PMID 8702914
- gdf6a (Growth/differentiation factor 6-A): listed by ConnectomeDB2025; inferred from the human pair; PMID 16049014, 21702718
- gdf7: listed by ConnectomeDB2025; inferred from the human pair; PMID 16049014, 21702718
- inha: listed by ConnectomeDB2025; inferred from the human pair; PMID 12493742
- inhbaa: listed by ConnectomeDB2025; inferred from the human pair; PMID 15196700, 35643319, 9032295
- inhbb: listed by ConnectomeDB2025; inferred from the human pair; PMID 15196700, 28126904, 35643319, 9872992
- lft1: listed by ConnectomeDB2025; inferred from the human pair; PMID 11952836
- mstnb (Growth/differentiation factor 8): listed by ConnectomeDB2025; inferred from the human pair; PMID 11459935, 25641196
- ndr1: listed by ConnectomeDB2025; inferred from the human pair; PMID 11952836
- tdgf1: listed by ConnectomeDB2025; inferred from the human pair; PMID 12682303